Organism: Salvia bowleyana
Source: MapMan bin assignment (PLAZA 5.0)

Magnesium dechelatase (3):
SalBow7G3605, SalBow6G5124, SalBow1G8120

Pheophytin pheophorbide hydrolase (1):
SalBow5G3829

Pheophorbide a oxygenase (1):
SalBow6G5394

Red catabolite reductase (1):
SalBow6G7153

MapMan bin: Coenzyme metabolism > chlorophyll metabolism > chlorophyll catabolism > PAO-phyllobilin pathway
Identifier: 7.13.2.5
Parent bin: Coenzyme metabolism > chlorophyll metabolism > chlorophyll catabolism
Child terms with annotated genes: Coenzyme metabolism > chlorophyll metabolism > chlorophyll catabolism > PAO-phyllobilin pathway > magnesium dechelatase (SGR) (3); Coenzyme metabolism > chlorophyll metabolism > chlorophyll catabolism > PAO-phyllobilin pathway > pheophytin pheophorbide hydrolase (PPH) (1); Coenzyme metabolism > chlorophyll metabolism > chlorophyll catabolism > PAO-phyllobilin pathway > pheophorbide a oxygenase (PAO) (1); Coenzyme metabolism > chlorophyll metabolism > chlorophyll catabolism > PAO-phyllobilin pathway > red chlorophyll catabolite reductase (RCCR) (1)
